Pantothenate and CoA biosynthesis - Devosia rhodophyticola
KEGG pathway drp00770
Organism: Devosia rhodophyticola (Prokaryotes > Bacteria > Alphaproteobacteria > Devosia)
Derived from the reference map by orthology, which does not show that the pathway is active here.
Class: Metabolism > Metabolism of cofactors and vitamins

## Coenzyme A biosynthesis, pantothenate => CoA (module M00120, partly present)
1) Pantothenate => D-4'-Phosphopantothenate. ATP + Pantothenate <=> ADP + D-4'-Phosphopantothenate (R03018, EC 2.7.1.33). Catalysed by type I pantothenate kinase: coaA (PSQ90_08070).
2) D-4'-Phosphopantothenate => (R)-4'-Phosphopantothenoyl-L-cysteine. Reaction R04230 or R04231. No gene is listed for this step.
3) (R)-4'-Phosphopantothenoyl-L-cysteine => Pantetheine 4'-phosphate. Reaction R03269. No gene is listed for this step.
4) Pantetheine 4'-phosphate <=> Dephospho-CoA. ATP + Pantetheine 4'-phosphate <=> Diphosphate + Dephospho-CoA (R03035, EC 2.7.7.3). Catalysed by pantetheine-phosphate adenylyltransferase: coaD (PSQ90_15980).
5) Dephospho-CoA => CoA. ATP + Dephospho-CoA <=> ADP + CoA (R00130, EC 2.7.1.24). Catalysed by dephospho-CoA kinase: coaE (PSQ90_08150).

## Further reactions
- L-Valine <=> 3-Methyl-2-oxobutanoic acid. L-Valine + 2-Oxoglutarate <=> 3-Methyl-2-oxobutanoic acid + L-Glutamate (R01214, EC 2.6.1.42). Catalysed by branched-chain amino acid aminotransferase: PSQ90_01780, PSQ90_12385.
- 3-Aminopropanal => beta-Alanine. 3-Aminopropanal + NAD+ + H2O <=> beta-Alanine + NADH + H+ (R00904, EC 1.2.1.3). Catalysed by aldehyde dehydrogenase (NAD+): PSQ90_04850.
- Pantetheine 4'-phosphate <=> Dephospho-CoA. Dephospho-CoA + H2O <=> Pantetheine 4'-phosphate + AMP (R03036, EC 3.6.1.9). Catalysed by nucleoside triphosphate diphosphatase: mazG (PSQ90_16405).
- CoA + Apo-[acyl-carrier protein] => Acyl-carrier protein + Adenosine 3',5'-bisphosphate. CoA + Apo-[acyl-carrier protein] <=> Adenosine 3',5'-bisphosphate + Acyl-carrier protein (R01625, EC 2.7.8.7). Catalysed by holo-[acyl-carrier protein] synthase: acpS (PSQ90_01195).
- Pyruvate => (S)-2-Acetolactate. (S)-2-Acetolactate + CO2 <=> 2 Pyruvate (R00226, EC 2.2.1.6). Catalysed by acetolactate synthase I/II/III large subunit: PSQ90_13920; acetolactate synthase I/III small subunit: ilvN (PSQ90_13925).
- (S)-2-Acetolactate => (R)-2,3-Dihydroxy-3-methylbutanoate. (R)-2,3-Dihydroxy-3-methylbutanoate + NADP+ <=> (S)-2-Acetolactate + NADPH + H+ (R04439, EC 1.1.1.86). Catalysed by ketol-acid reductoisomerase: ilvC (PSQ90_13960).
- (R)-2,3-Dihydroxy-3-methylbutanoate => 3-Methyl-2-oxobutanoic acid. (R)-2,3-Dihydroxy-3-methylbutanoate <=> 3-Methyl-2-oxobutanoic acid + H2O (R04441, EC 4.2.1.9). Catalysed by dihydroxy-acid dehydratase: ilvD (PSQ90_10275).
- 5,6-Dihydrouracil <=> Uracil. 5,6-Dihydrouracil + NAD+ <=> Uracil + NADH + H+ (R00977, EC 1.3.1.1). Catalysed by dihydropyrimidine dehydrogenase (NAD+) subunit PreT: PSQ90_07115.
- 3-Ureidopropionate => beta-Alanine. 3-Ureidopropionate + H2O <=> beta-Alanine + CO2 + Ammonia (R00905, EC 3.5.1.6). Catalysed by beta-ureidopropionase / N-carbamoyl-L-amino-acid hydrolase: PSQ90_07065.
- Pantetheine => Pantetheine 4'-phosphate. ATP + Pantetheine <=> ADP + Pantetheine 4'-phosphate (R02971, EC 2.7.1.33). Catalysed by type I pantothenate kinase: coaA.
- N-((R)-Pantothenoyl)-L-cysteine => (R)-4'-Phosphopantothenoyl-L-cysteine. ATP + N-((R)-Pantothenoyl)-L-cysteine <=> ADP + (R)-4'-Phosphopantothenoyl-L-cysteine (R04391, EC 2.7.1.33). Catalysed by type I pantothenate kinase: coaA.

## Modules complete in this genome
- Valine/isoleucine biosynthesis, pyruvate => valine / 2-oxobutanoate => isoleucine (M00019)
